Pyridoxine 5'-phosphate biosynthesis in Shewanella woodyi ATCC 51908

Class: Cofactor biosynthesis. Proteins placed by automatic annotation (unreviewed entries).

Sub-pathway: pyridoxine 5'-phosphate from D-erythrose 4-phosphate
Step 4 of 5: 4-hydroxythreonine-4-phosphate dehydrogenase (EC 1.1.1.262). Genes: pdxA (Swoo_1015, B1KGI0)
  4-(phosphooxy)-L-threonine + NAD(+) = 3-amino-2-oxopropyl phosphate + CO2 + NADH [RHEA:32275]
Step 5 of 5: pyridoxine 5'-phosphate synthase (EC 2.6.99.2). Genes: pdxJ (Swoo_1246, B1KI60)
  3-amino-2-oxopropyl phosphate + 1-deoxy-D-xylulose 5-phosphate = pyridoxine 5'-phosphate + phosphate + 2 H2O + H(+) [RHEA:15265]
